KDO(2)-lipid A biosynthesis in Candidatus Gullanella endobia

Class: Glycolipid biosynthesis. Proteins placed by automatic annotation (unreviewed entries).

Sub-pathway: KDO(2)-lipid A from CMP-3-deoxy-D-manno-octulosonate and lipid IV(A)
Step 3 of 4: Kdo2-lipid IVA acyltransferase (EC 2.3.1.241). Genes: htrB (FVIR_GE00458, A0A143WRF1)
  an alpha-Kdo-(2->4)-alpha-Kdo-(2->6)-lipid IVA + a fatty acyl-[ACP] = an alpha-Kdo-(2->4)-alpha-Kdo-(2->6)-(acyl)-lipid IVA + holo-[ACP] [RHEA:69396]
Step 4 of 4: acyl-Kdo2-lipid IVA acyltransferase (EC 2.3.1.243). Genes: msbB (FVIR_GE00162, A0A143WQJ1)
  an alpha-Kdo-(2->4)-alpha-Kdo-(2->6)-(acyl)-lipid IVA + a fatty acyl-[ACP] = an alpha-Kdo-(2->4)-alpha-Kdo-(2->6)-lipid A + holo-[ACP] [RHEA:69400]

Not placed at a step:
Other members. Genes: acpP (FVIR_GE00466, A0A143WR82)
